EMBL GEMs Alcanivorax pacificus W11 5: Transport, Outer Membrane Porin
Organism: Alcanivorax pacificus W11 5
57 reactions and 3 genes.
The model file names no subsystems; reactions are grouped by the subsystem or pathway that their identifiers have in BiGG, VMH, KEGG or MetaCyc, so a group may be only a fragment of its pathway.

1. Acetate transport via diffusion (extracellular to periplasm) (ACtex)
   Acetate [extracellular space] <-> Acetate [periplasm]
   Genes: WP_008737598.1 or WP_035203945.1

2. D-alanyl-D-alanine (DalaDala) transport via diffusion (extracellular to periplasm) (ALAALAtex)
   D-Alanyl-D-alanine [extracellular space] <-> D-Alanyl-D-alanine [periplasm]

3. L-arginine transport via diffusion (extracellular to periplasm) (ARGtex)
   L-Arginine [extracellular space] <-> L-Arginine [periplasm]

4. Arsenite transport via diffusion (extracellular to periplasm) (ASO3tex)
   Arsenite [extracellular space] <-> Arsenite [periplasm]

5. L-aspartate transport via diffusion (extracellular to periplasm) (ASPtex)
   L-Aspartate [extracellular space] <-> L-Aspartate [periplasm]

6. Butyrate transport via diffusion (extracellular to periplasm) (BUTtex)
   Butyrate (n-C4:0) [extracellular space] <-> Butyrate (n-C4:0) [periplasm]
   Genes: WP_008737598.1 or WP_035203945.1

7. Calcium (Ca+2) transport via diffusion (extracellular to periplasm) (CA2tex), EC 3.6.3.8
   Calcium [extracellular space] <-> Calcium [periplasm]
   Genes: WP_008737598.1 or WP_035203945.1

8. Cadmium (Cd+2) transport via diffusion (extracellular to periplasm) (CD2tex)
   Cadmium [extracellular space] <-> Cadmium [periplasm]
   Genes: WP_008737598.1 or WP_035203945.1

9. L-Cysteinylglycine transport via diffusion (extracellular to periplasm) (CGLYtex)
   Cys-Gly [extracellular space] <-> Cys-Gly [periplasm]

10. Choline transport via diffusion (extracellular to periplasm) (CHLtex)
   Choline [extracellular space] <-> Choline [periplasm]

11. Chloride (Cl-1) transport via diffusion (extracellular to periplasm) (CLtex)
   Chloride [extracellular space] <-> Chloride [periplasm]
   Genes: WP_008737598.1 or WP_035203945.1

12. CO2 transport via diffusion (extracellular to periplasm) (CO2tex)
   CO2 [extracellular space] <-> CO2 [periplasm]
   Genes: WP_008737598.1 or WP_035203945.1

13. Cobalt (Co+2) transport via diffusion (extracellular to periplasm) (COBALT2tex)
   Co2+ [extracellular space] <-> Co2+ [periplasm]
   Genes: WP_008737598.1 or WP_035203945.1

14. Copper (Cu+2) transport via diffusion (extracellular to periplasm) (CU2tex)
   Cu2+ [extracellular space] <-> Cu2+ [periplasm]
   Genes: WP_008737598.1 or WP_035203945.1

15. Copper (Cu+1) transport via diffusion (extracellular to periplasm) (CUtex)
   Cu+ [extracellular space] <-> Cu+ [periplasm]
   Genes: WP_008737598.1 or WP_035203945.1

16. L-cysteine transport via diffusion (extracellular to periplasm) (CYStex)
   L-Cysteine [extracellular space] <-> L-Cysteine [periplasm]

17. Decanoate transport via diffusion (extracellular to periplasm) (DCAtex)
   Decanoate (n-C10:0) [extracellular space] <-> Decanoate (n-C10:0) [periplasm]

18. Ethanol transport via diffusion (extracellular to periplasm) (ETOHtex)
   Ethanol [extracellular space] <-> Ethanol [periplasm]
   Genes: WP_008737598.1 or WP_035203945.1

19. Iron (II) transport via diffusion (extracellular to periplasm) (FE2tex)
   Fe2+ [extracellular space] <-> Fe2+ [periplasm]
   Genes: WP_008737598.1 or WP_035203945.1

20. Iron (III) transport via diffusion (extracellular to periplasm) (FE3tex)
   Fe3+ [extracellular space] <-> Fe3+ [periplasm]
   Genes: WP_008737598.1 or WP_035203945.1

21. Formate transport via diffusion (extracellular to periplasm) (FORtex)
   Formate [extracellular space] <-> Formate [periplasm]
   Genes: WP_008737598.1 or WP_035203945.1

22. Glycero-3-phosphoethanolamine transport via diffusion (extracellular to periplasm) (G3PEtex)
   Sn-Glycero-3-phosphoethanolamine [extracellular space] <-> Sn-Glycero-3-phosphoethanolamine [periplasm]

23. D-gluconate transport via diffusion (extracellular to periplasm) (GLCNtex)
   D-Gluconate [extracellular space] <-> D-Gluconate [periplasm]

24. Glucose transport via diffusion (extracellular to periplasm) (GLCtex)
   D-Glucose [extracellular space] <-> D-Glucose [periplasm]

25. D-glucuronat transport via diffusion (extracellular to periplasm) (GLCURtex)
   D-Glucuronate [extracellular space] <-> D-Glucuronate [periplasm]
   Genes: WP_008737598.1 or WP_035203945.1

26. Glycerol transport via diffusion (extracellular to periplasm) (GLYCtex)
   Glycerol [extracellular space] <-> Glycerol [periplasm]
   Genes: WP_008737598.1 or WP_035203945.1

27. H2O transport via diffusion (extracellular to periplasm) (H2Otex)
   H2O [extracellular space] <-> H2O [periplasm]
   Genes: WP_008736654.1 or WP_008737598.1 or WP_035203945.1 (can also be spontaneous)

28. Hydrogen transport via diffusion (extracellular to periplasm) (H2tex)
   H2 [extracellular space] <-> H2 [periplasm]
   Genes: WP_008737598.1 or WP_035203945.1

29. Proton transport via diffusion (extracellular to periplasm) (Htex)
   H+ [extracellular space] <-> H+ [periplasm]
   Genes: WP_008737598.1 or WP_035203945.1

30. Hypoxanthine transport via diffusion (extracellular to periplasm) (HYXNtex)
   Hypoxanthine [extracellular space] <-> Hypoxanthine [periplasm]
   Genes: WP_008737598.1 or WP_035203945.1

31. L-isoleucine transport via diffusion (extracellular to periplasm) (ILEtex)
   L-Isoleucine [extracellular space] <-> L-Isoleucine [periplasm]
   Genes: WP_008737598.1 or WP_035203945.1

32. Inositol transport via diffusion (extracellular to periplasm) (INSTtex)
   Myo-Inositol [extracellular space] <-> Myo-Inositol [periplasm]

33. Potassium transport via diffusion (extracellular to periplasm) (Ktex)
   Potassium [extracellular space] <-> Potassium [periplasm]
   Genes: WP_008737598.1 or WP_035203945.1

34. L-leucine transport via diffusion (extracellular to periplasm) (LEUtex)
   L-Leucine [extracellular space] <-> L-Leucine [periplasm]
   Genes: WP_008737598.1 or WP_035203945.1

35. Methanol transport via diffusion (extracellular to periplasm) (MEOHtex)
   Methanol [extracellular space] <-> Methanol [periplasm]
   Genes: WP_008737598.1 or WP_035203945.1

36. Magnesium (Mg+2) transport via diffusion (extracellular to periplasm) (MG2tex)
   Magnesium [extracellular space] <-> Magnesium [periplasm]
   Genes: WP_008737598.1 or WP_035203945.1

37. Manganese (Mn+2) transport via diffusion (extracellular to periplasm) (MNtex)
   Mn2+ [extracellular space] <-> Mn2+ [periplasm]
   Genes: WP_008737598.1 or WP_035203945.1

38. Molybdate transport via diffusion (extracellular to periplasm) (MOBDtex)
   Molybdate [extracellular space] <-> Molybdate [periplasm]
   Genes: WP_008737598.1 or WP_035203945.1

39. Nitrious oxide transport via diffusion (extracellular to periplasm) (N2Otex)
   Nitrous oxide [extracellular space] <-> Nitrous oxide [periplasm]

40. Sodium transport via diffusion (extracellular to periplasm) (NAtex)
   Sodium [extracellular space] <-> Sodium [periplasm]
   Genes: WP_008737598.1 or WP_035203945.1

41. Ammonia transport via diffusion (extracellular to periplasm) (NH4tex)
   Ammonium [extracellular space] <-> Ammonium [periplasm]
   Genes: WP_008737598.1 or WP_035203945.1 (can also be spontaneous)

42. Nickel transport via diffusion (extracellular to periplasm) (NI2tex)
   Nickel [extracellular space] <-> Nickel [periplasm]
   Genes: WP_008737598.1 or WP_035203945.1

43. Nitrite transport via diffusion (extracellular to periplasm) (NO2tex)
   Nitrite [extracellular space] <-> Nitrite [periplasm]
   Genes: WP_008737598.1 or WP_035203945.1

44. Nitrate transport via diffusion (extracellular to periplasm) (NO3tex)
   Nitrate [extracellular space] <-> Nitrate [periplasm]
   Genes: WP_008737598.1 or WP_035203945.1

45. Octanoate transport via diffusion (extracellular to periplasm) (OCTAtex)
   Octanoate (n-C8:0) [extracellular space] <-> Octanoate (n-C8:0) [periplasm]

46. L-phenylalanine transport via diffusion (extracellular to periplasm) (PHEtex)
   L-Phenylalanine [extracellular space] <-> L-Phenylalanine [periplasm]

47. Phosphate transport via diffusion (extracellular to periplasm) (PItex)
   Phosphate [extracellular space] <-> Phosphate [periplasm]
   Genes: WP_008737598.1 or WP_035203945.1

48. Propionate transport via diffusion (PPAtex)
   Propionate (n-C3:0) [extracellular space] <-> Propionate (n-C3:0) [periplasm]
   Genes: WP_008737598.1 or WP_035203945.1

49. 3-phenylpropionate transport via diffusion (extracellular to periplasm) (PPPNtex)
   Phenylpropanoate [extracellular space] <-> Phenylpropanoate [periplasm]

50. L-Prolinylglycine transport via diffusion (extracellular to periplasm) (PROGLYtex)
   L-Prolinylglycine [extracellular space] <-> L-Prolinylglycine [periplasm]

51. Pyruvate transport via diffusion (extracellular to periplasm) (PYRtex)
   Pyruvate [extracellular space] <-> Pyruvate [periplasm]
   Genes: WP_008737598.1 or WP_035203945.1

52. Sulfite transport via diffusion (extracellular to periplasm) (SO3tex)
   Sulfite [extracellular space] <-> Sulfite [periplasm]
   Genes: WP_008737598.1 or WP_035203945.1

53. Sulfate transport via diffusion (extracellular to periplasm) (SO4tex)
   Sulfate [extracellular space] <-> Sulfate [periplasm]
   Genes: WP_008737598.1 or WP_035203945.1

54. Spermidine transport via diffusion (extracellular to periplasm) (SPMDtex)
   Spermidine [extracellular space] <-> Spermidine [periplasm]

55. Thiosulfate transport via diffusion (extracellular to periplasm) (TSULtex)
   Thiosulfate [extracellular space] <-> Thiosulfate [periplasm]
   Genes: WP_008737598.1 or WP_035203945.1

56. L-valine transport via diffusion (extracellular to periplasm) (VALtex)
   L-Valine [extracellular space] <-> L-Valine [periplasm]
   Genes: WP_008737598.1 or WP_035203945.1

57. Zinc (Zn+2) transport via diffusion (extracellular to periplasm) (Zn2tex)
   Zinc [extracellular space] <-> Zinc [periplasm]
   Genes: WP_008737598.1 or WP_035203945.1

Genes: WP_008737598.1, WP_035203945.1, WP_008736654.1